A KEGG organism pathway
Organism: Paraburkholderia caffeinilytica (Prokaryotes > Bacteria > Betaproteobacteria > Paraburkholderia)
Genes are placed on KEGG's reference pathway by orthology. The organism may not use every step.

## Reaction sequence 1
Step 1: GTP => (8S)-3',8-Cyclo-7,8-dihydroguanosine 5'-triphosphate. GTP + S-Adenosyl-L-methionine + Reduced acceptor <=> (8S)-3',8-Cyclo-7,8-dihydroguanosine 5'-triphosphate + 5'-Deoxyadenosine + L-Methionine + Acceptor (R09394, EC 4.1.99.22). Catalysed by GTP 3',8-cyclase: DSC91_004316.
Step 2: (8S)-3',8-Cyclo-7,8-dihydroguanosine 5'-triphosphate => Precursor Z. (8S)-3',8-Cyclo-7,8-dihydroguanosine 5'-triphosphate + H2O <=> Precursor Z + Diphosphate (R11372, EC 4.6.1.17). Catalysed by cyclic pyranopterin monophosphate synthase: DSC91_004703.
Step 3: Precursor Z => Molybdopterin. Precursor Z + 2 Thiocarboxy-[sulfur-carrier protein] <=> Molybdopterin + 2 Sulfur-carrier protein (R09395, EC 2.8.1.12). Catalysed by molybdopterin synthase catalytic subunit: DSC91_001151, DSC91_007062.
Step 4: Molybdopterin => Adenylated molybdopterin. ATP + Molybdopterin <=> Diphosphate + Adenylated molybdopterin (R09726, EC 2.7.7.75). Catalysed by molybdopterin adenylyltransferase: DSC91_004360.
Step 5: Adenylated molybdopterin => Molybdoenzyme molybdenum cofactor. Adenylated molybdopterin + Molybdate <=> Molybdoenzyme molybdenum cofactor + AMP + H2O (R09735, EC 2.10.1.1). Catalysed by molybdopterin molybdotransferase: DSC91_004318, DSC91_007060.

## Reaction sequence 2 (genes listed for only part of it)
Step 1: GTP => Formamidopyrimidine nucleoside triphosphate. GTP + H2O <=> Formamidopyrimidine nucleoside triphosphate (R00428, EC 3.5.4.16). Catalysed by GTP cyclohydrolase IA: DSC91_000552; GTP cyclohydrolase IB: DSC91_002810.
Step 2: Formamidopyrimidine nucleoside triphosphate => 2,5-Diaminopyrimidine nucleoside triphosphate. Formamidopyrimidine nucleoside triphosphate + H2O <=> 2,5-Diaminopyrimidine nucleoside triphosphate + Formate (R05046, EC 3.5.4.16). Catalysed by GTP cyclohydrolase IA: DSC91_000552; GTP cyclohydrolase IB: DSC91_002810.
Step 3: 2,5-Diaminopyrimidine nucleoside triphosphate <=> 2,5-Diamino-6-(5'-triphosphoryl-3',4'-trihydroxy-2'-oxopentyl)-amino-4-oxopyrimidine (R05048, EC 3.5.4.16). Catalysed by GTP cyclohydrolase IA: DSC91_000552; GTP cyclohydrolase IB: DSC91_002810.
Step 4: 2,5-Diamino-6-(5'-triphosphoryl-3',4'-trihydroxy-2'-oxopentyl)-amino-4-oxopyrimidine => 7,8-Dihydroneopterin 3'-triphosphate. 7,8-Dihydroneopterin 3'-triphosphate + H2O <=> 2,5-Diamino-6-(5'-triphosphoryl-3',4'-trihydroxy-2'-oxopentyl)-amino-4-oxopyrimidine (R04639, EC 3.5.4.16). Catalysed by GTP cyclohydrolase IA: DSC91_000552; GTP cyclohydrolase IB: DSC91_002810.
Step 5: 7,8-Dihydroneopterin 3'-triphosphate => Dihydroneopterin phosphate. 7,8-Dihydroneopterin 3'-triphosphate + H2O <=> Dihydroneopterin phosphate + Diphosphate (R04638, EC 3.6.1.67). Catalysed by dihydroneopterin triphosphate diphosphatase: DSC91_005824.
Step 6: Dihydroneopterin phosphate => 7,8-Dihydroneopterin. Reaction R04621. No gene is listed for this step.
Step 7: 7,8-Dihydroneopterin => 6-(Hydroxymethyl)-7,8-dihydropterin. 7,8-Dihydroneopterin <=> Glycolaldehyde + 6-(Hydroxymethyl)-7,8-dihydropterin (R03504, EC 4.1.2.25). Catalysed by 7,8-dihydroneopterin aldolase/epimerase/oxygenase: DSC91_005122.
Step 8: 6-(Hydroxymethyl)-7,8-dihydropterin => 6-Hydroxymethyl-7,8-dihydropterin diphosphate. ATP + 6-(Hydroxymethyl)-7,8-dihydropterin <=> AMP + 6-Hydroxymethyl-7,8-dihydropterin diphosphate (R03503, EC 2.7.6.3). Catalysed by 2-amino-4-hydroxy-6-hydroxymethyldihydropteridine diphosphokinase: DSC91_005916.
Step 9: From the product of step 7: 6-(Hydroxymethyl)-7,8-dihydropterin => Dihydropteroate. Reaction R03066. No gene is listed for this step.
Step 10: From the product of step 8: 6-Hydroxymethyl-7,8-dihydropterin diphosphate => Dihydropteroate. Reaction R03067. No gene is listed for this step.
Step 11: Dihydropteroate => Dihydrofolate. ATP + Dihydropteroate + L-Glutamate <=> ADP + Orthophosphate + Dihydrofolate (R02237, EC 6.3.2.12, 6.3.2.17). Catalysed by dihydrofolate synthase / folylpolyglutamate synthase: DSC91_002862.
Step 12: Dihydrofolate <=> Tetrahydrofolate. Tetrahydrofolate + NAD+ <=> Dihydrofolate + NADH + H+ (R00936, EC 1.5.1.3). Catalysed by dihydrofolate reductase: DSC91_004357. Alternatively: Tetrahydrofolate + NADP+ <=> Dihydrofolate + NADPH + H+ (R00939, EC 1.5.1.3). Catalysed by dihydrofolate reductase: DSC91_004357.

## Further reactions
- GTP => 2,5-Diamino-6-(5-phospho-D-ribosylamino)pyrimidin-4(3H)-one. GTP + 4 H2O <=> Formate + 2,5-Diamino-6-(5-phospho-D-ribosylamino)pyrimidin-4(3H)-one + 2 Orthophosphate (R00425, EC 3.5.4.25). Catalysed by GTP cyclohydrolase II: DSC91_001600; 3,4-dihydroxy 2-butanone 4-phosphate synthase / GTP cyclohydrolase II: DSC91_004498.
- 7-Cyano-7-carbaguanine => 7-Aminomethyl-7-carbaguanine. 7-Aminomethyl-7-carbaguanine + 2 NADP+ <=> 7-Cyano-7-carbaguanine + 2 NADPH + 2 H+ (R07605, EC 1.7.1.13). Catalysed by 7-cyano-7-deazaguanine reductase: DSC91_005809.
- 7,8-Dihydroneopterin => 7,8-Dihydroxanthopterin. 7,8-Dihydroneopterin + Oxygen <=> 7,8-Dihydroxanthopterin + Formate + Glycolaldehyde (R11037, EC 1.13.11.81). Catalysed by 7,8-dihydroneopterin aldolase/epimerase/oxygenase: DSC91_005122.
- 7,8-Dihydroneopterin <=> 7,8-Dihydromonapterin (R11073, EC 5.1.99.8). Catalysed by 7,8-dihydroneopterin aldolase/epimerase/oxygenase: DSC91_005122.
- Dihydrofolate <=> Folate. Dihydrofolate + NAD+ <=> Folate + NADH + H+ (R02235, EC 1.5.1.3). Catalysed by dihydrofolate reductase: DSC91_004357.
- Folate => Tetrahydrofolate. Tetrahydrofolate + 2 NAD+ <=> Folate + 2 NADH + 2 H+ (R00937, EC 1.5.1.3). Catalysed by dihydrofolate reductase: DSC91_004357.
- Tetrahydrofolate <=> THF-L-glutamate. ATP + Tetrahydrofolate + L-Glutamate <=> ADP + Orthophosphate + THF-L-glutamate (R00942, EC 6.3.2.17). Catalysed by dihydrofolate synthase / folylpolyglutamate synthase: DSC91_002862.
- Folate => Tetrahydrofolate. Tetrahydrofolate + 2 NADP+ <=> Folate + 2 NADPH + 2 H+ (R00940, EC 1.5.1.3). Catalysed by dihydrofolate reductase: DSC91_004357.
- Dihydrofolate <=> Folate. Dihydrofolate + NADP+ <=> Folate + NADPH + H+ (R02236, EC 1.5.1.3). Catalysed by dihydrofolate reductase: DSC91_004357.
- Tetrahydrobiopterin => 4a-Hydroxytetrahydrobiopterin. L-Phenylalanine + Tetrahydrobiopterin + Oxygen <=> L-Tyrosine + 4a-Hydroxytetrahydrobiopterin (R07211, EC 1.14.16.1). Catalysed by phenylalanine-4-hydroxylase: DSC91_005319.
- 4a-Hydroxytetrahydrobiopterin => Dihydrobiopterin. 4a-Hydroxytetrahydrobiopterin <=> Dihydrobiopterin + H2O (R04734, EC 4.2.1.96). Catalysed by 4a-hydroxytetrahydrobiopterin dehydratase: DSC91_005320.
- 7,8-Dihydrobiopterin => Tetrahydrobiopterin. Tetrahydrobiopterin + NADP+ <=> 7,8-Dihydrobiopterin + NADPH + H+ (R11765, EC 1.5.1.3). Catalysed by dihydrofolate reductase: DSC91_004357.
- Molybdoenzyme molybdenum cofactor => Guanylyl molybdenum cofactor. Molybdoenzyme molybdenum cofactor + GTP <=> Guanylyl molybdenum cofactor + Diphosphate (R11581, EC 2.7.7.77). Catalysed by molybdenum cofactor guanylyltransferase: DSC91_004317.
- Molybdoenzyme molybdenum cofactor => Cytidylyl molybdenum cofactor. Molybdoenzyme molybdenum cofactor + CTP <=> Cytidylyl molybdenum cofactor + Diphosphate (R11582, EC 2.7.7.76). Catalysed by molybdenum cofactor cytidylyltransferase: DSC91_002017.
- Chorismate => 4-Amino-4-deoxychorismate. Chorismate + L-Glutamine <=> 4-Amino-4-deoxychorismate + L-Glutamate (R01716, EC 2.6.1.85). Catalysed by para-aminobenzoate synthetase / 4-amino-4-deoxychorismate lyase: DSC91_005913.
- 4-Amino-4-deoxychorismate => 4-Aminobenzoate. 4-Amino-4-deoxychorismate <=> 4-Aminobenzoate + Pyruvate (R05553, EC 4.1.3.38). Catalysed by para-aminobenzoate synthetase / 4-amino-4-deoxychorismate lyase: DSC91_005913.
- THF-polyglutamate <=> THF-polyglutamate. ATP + THF-polyglutamate(n) + L-Glutamate <=> ADP + Orthophosphate + THF-polyglutamate(n+1) (R04241, EC 6.3.2.17). Catalysed by dihydrofolate synthase / folylpolyglutamate synthase: DSC91_002862.

## Compounds on the reference map, across all species
GTP; Tetrahydrofolate; 5-Phospho-alpha-D-ribose 1-diphosphate; 4-Hydroxybenzoate; Chorismate; Glycolaldehyde; Dihydrobiopterin; Tetrahydrobiopterin; Dihydrofolate; Folate; 4-Aminobenzoate; Sepiapterin; Dihydropteroate; 5,6,7,8-Tetrahydromethanopterin; 6-(Hydroxymethyl)-7,8-dihydropterin; 2,5-Diamino-6-(5-phospho-D-ribosylamino)pyrimidin-4(3H)-one; Pyrimidodiazepine; 7,8-Dihydrobiopterin; THF-polyglutamate; 6-Pyruvoyltetrahydropterin; 6-Lactoyl-5,6,7,8-tetrahydropterin; 6-Hydroxymethyl-7,8-dihydropterin diphosphate; 7,8-Dihydroneopterin; 7,8-Dihydroneopterin 3'-triphosphate; Formamidopyrimidine nucleoside triphosphate; 2,5-Diaminopyrimidine nucleoside triphosphate; Molybdopterin; Dihydroneopterin phosphate; Neopterin; 7,8-Dihydromethanopterin; 2,5-Diamino-6-(5'-triphosphoryl-3',4'-trihydroxy-2'-oxopentyl)-amino-4-oxopyrimidine; Biopterin; THF-L-glutamate; 4-Amino-4-deoxychorismate; 4a-Hydroxytetrahydrobiopterin; 7-Cyano-7-carbaguanine; 7-Aminomethyl-7-carbaguanine; Molybdoenzyme molybdenum cofactor; Precursor Z; Tetrahydrosarcinapterin; Adenylated molybdopterin; Guanylyl molybdenum cofactor; 6-Carboxy-5,6,7,8-tetrahydropterin; 7-Carboxy-7-carbaguanine; L-threo-Tetrahydrobiopterin; 4-(beta-D-Ribofuranosyl)aniline 5'-phosphate; N-[(7,8-Dihydropterin-6-yl)methyl]-4-(beta-D-ribofuranosyl)aniline 5'-phosphate; 7,8-Dihydroneopterin 2'-phosphate; 7,8-Dihydroneopterin 2',3'-cyclic phosphate; 5,6,7,8-Tetrahydromonapterin; 7,8-Dihydromonapterin; 7,8-Dihydroxanthopterin; 7,8-Dihydromonapterin 3'-triphosphate; 4-(beta-D-Ribofuranosyl)phenol 5'-phosphate; (8S)-3',8-Cyclo-7,8-dihydroguanosine 5'-triphosphate; Cytidylyl molybdenum cofactor; Thio-molybdenum cofactor; 6-(1'-Hydroxy-2'-oxopropyl)-tetrahydropterin

The pathway described above: Folate biosynthesis - Paraburkholderia caffeinilytica
KEGG pathway pcaf00790
Class: Metabolism > Metabolism of cofactors and vitamins

## Modules complete in this genome
- Molybdenum cofactor biosynthesis, GTP => molybdenum cofactor (M00880)

## Related pathways
- Purine metabolism; Benzoate degradation; Phenylalanine, tyrosine and tryptophan biosynthesis; One carbon pool by folate; Methane metabolism
